One subsystem of Gut microbiome atlas model msp_1777, a genome-scale metabolic model of unclassified Lachnospiraceae (metagenomic species pangenome msp_1777): 15 reactions.
The model file names no subsystems; reactions are grouped by the subsystem or pathway that their identifiers have in BiGG, VMH, KEGG or MetaCyc, so a group may be only a fragment of its pathway.

1. L-Serine hydro-lyase (adding indoleglycerol-phosphate), EC 4.2.1.20
   L-Serine + indol → H2O + L-Tryptophan  (cytosol)

2. L-Arogenate hydro-lyase (decarboxylating), EC 4.2.1.51, 4.2.1.91
   H+ + Pretyrosine → H2O + CO2 + L-Phenylalanine  (cytosol)

3. Phosphoenolpyruvate:D-erythrose-4-phosphate, EC 2.5.1.54, 4.1.2.15
   H2O + Phosphoenolpyruvate + D-Erythrose4-phosphate → Phosphate + H+ + DAHP  (cytosol)

4. 2-Dehydro-3-deoxy-D-arabino-heptonate 7-phosphate phosphate-lyase, EC 4.2.3.4, 4.6.1.3
   DAHP → Phosphate + H+ + 5-Dehydroquinate  (cytosol)

5. 3-Dehydroquinate hydro-lyase, EC 4.2.1.10
   5-Dehydroquinate → H2O + 3-Dehydroshikimate  (cytosol)

6. Shikimate:NADP+ 5-oxidoreductase, EC 1.1.1.25, 1.1.1.282
   NADP + Shikimate ⇌ NADPH + H+ + 3-Dehydroshikimate  (cytosol)

7. (1S,2R)-1-C-(indol-3-yl)glycerol 3-phosphate, EC 4.1.2.8, 4.2.1.20
   Glyceraldehyde3-phosphate + indol → Indoleglycerol phosphate  (cytosol)

8. ATP:shikimate 3-phosphotransferase, EC 2.7.1.71
   ATP + Shikimate → ADP + 3-phosphoshikimate  (cytosol)

9. Phosphoenolpyruvate:3-phosphoshikimate, EC 2.5.1.19
   Phosphoenolpyruvate + 3-phosphoshikimate ⇌ Phosphate + H+ + 5-O--1-Carboxyvinyl-3-phosphoshikimate  (cytosol)

10. 5-O-(1-Carboxyvinyl)-3-phosphoshikimate phosphate-lyase, EC 4.2.3.5
   5-O--1-Carboxyvinyl-3-phosphoshikimate → Phosphate + H+ + Chorismate  (cytosol)

11. Chorismate pyruvate-lyase (amino-accepting), EC 4.1.3.27
   NH3 + Chorismate → H2O + Pyruvate + H+ + Anthranilate  (cytosol)

12. Chorismate pyruvate-lyase (amino-accepting), EC 4.1.3.27
   L-Glutamine + Chorismate → Pyruvate + L-Glutamate + H+ + Anthranilate  (cytosol)

13. Chorismate pyruvatemutase, EC 5.4.99.5
   Chorismate → Prephenate  (cytosol)

14. Prephenate hydro-lyase (decarboxylating), EC 4.2.1.51, 4.2.1.91
   H+ + Prephenate → H2O + CO2 + Phenylpyruvate  (cytosol)

15. Prephenate:NAD+ oxidoreductase(decarboxylating), EC 1.3.1.12, 1.3.1.43, 1.3.1.52
   NAD + Prephenate → NADH + CO2 + p-hydroxyphenylpyruvate  (cytosol)

Subsystem: Phenylalanine, tyrosine and tryptophan biosynthesis